MapMan bin: Photosynthesis > photophosphorylation > photosystem II > assembly
Species: Vanilla planifolia
Database: MapMan bin assignment (PLAZA 5.0)
Identifier: 1.1.1.3
Parent bin: Photosynthesis > photophosphorylation > photosystem II
Child terms with annotated genes: Photosynthesis > photophosphorylation > photosystem II > assembly > assembly factor (Psb29) (1); Photosynthesis > photophosphorylation > photosystem II > assembly > assembly factor (Psb32) (1); Photosynthesis > photophosphorylation > photosystem II > assembly > stabilizing factor (Psb33) (1); Photosynthesis > photophosphorylation > photosystem II > assembly > assembly factor (PAM68) (1); Photosynthesis > photophosphorylation > photosystem II > assembly > assembly factor (RBD1) (1); Photosynthesis > photophosphorylation > photosystem II > assembly > chaperone-like assembly factor (SCO2/CYO1) (1); Photosynthesis > photophosphorylation > photosystem II > assembly > assembly factor (TerC) (2); Photosynthesis > photophosphorylation > photosystem II > assembly > assembly factor (LTO1) (1); Photosynthesis > photophosphorylation > photosystem II > assembly > psbA-translation activator (HCF173) (1); Photosynthesis > photophosphorylation > photosystem II > assembly > assembly factor (LPA2) (1); Photosynthesis > photophosphorylation > photosystem II > assembly > psbJ/psbN-translation activator (LPE1) (1); Photosynthesis > photophosphorylation > photosystem II > assembly > thioredoxin (TRX-M) (2); Photosynthesis > photophosphorylation > photosystem II > assembly > LHCII-stabilizing factor  (SEP3) (1); Photosynthesis > photophosphorylation > photosystem II > assembly > membrane fusion protein (VIPP) (1); Photosynthesis > photophosphorylation > photosystem II > assembly > thylakoid biogenesis factor (CPSFL1) (1); Photosynthesis > photophosphorylation > photosystem II > assembly > protein-folding catalyst (FKBP20-2) (1); Photosynthesis > photophosphorylation > photosystem II > assembly > assembly factor (LPA3) (2); Photosynthesis > photophosphorylation > photosystem II > assembly > assembly factor (HCF106) (2); Photosynthesis > photophosphorylation > photosystem II > assembly > assembly factor (HCF136) (1); Photosynthesis > photophosphorylation > photosystem II > assembly > assembly factor (HCF243) (3); Photosynthesis > photophosphorylation > photosystem II > assembly > HCF244-OHP assembly factor complex (3); Photosynthesis > photophosphorylation > photosystem II > assembly > regulatory protein (Psb27) (1); Photosynthesis > photophosphorylation > photosystem II > assembly > regulatory protein (Psb28) (2)

Photosynthesis > photophosphorylation > photosystem II > assembly > assembly factor (Psb29) (1):
- HPP92_012362

Photosynthesis > photophosphorylation > photosystem II > assembly > assembly factor (Psb32) (1):
- HPP92_006953

Photosynthesis > photophosphorylation > photosystem II > assembly > stabilizing factor (Psb33) (1):
- HPP92_019451

Photosynthesis > photophosphorylation > photosystem II > assembly > assembly factor (PAM68) (1):
HPP92_024513

Photosynthesis > photophosphorylation > photosystem II > assembly > assembly factor (RBD1) (1):
HPP92_001948

Photosynthesis > photophosphorylation > photosystem II > assembly > chaperone-like assembly factor (SCO2/CYO1) (1):
- HPP92_016383

Photosynthesis > photophosphorylation > photosystem II > assembly > assembly factor (TerC) (2):
- HPP92_000699
- HPP92_000647

Photosynthesis > photophosphorylation > photosystem II > assembly > assembly factor (LTO1) (1):
HPP92_022166

Photosynthesis > photophosphorylation > photosystem II > assembly > psbA-translation activator (HCF173) (1):
- HPP92_015272

Photosynthesis > photophosphorylation > photosystem II > assembly > assembly factor (LPA2) (1):
- HPP92_002073

Photosynthesis > photophosphorylation > photosystem II > assembly > psbJ/psbN-translation activator (LPE1) (1):
- HPP92_010824

Photosynthesis > photophosphorylation > photosystem II > assembly > thioredoxin (TRX-M) (2):
- HPP92_025993
- HPP92_001512

Photosynthesis > photophosphorylation > photosystem II > assembly > LHCII-stabilizing factor  (SEP3) (1):
- HPP92_014883

Photosynthesis > photophosphorylation > photosystem II > assembly > membrane fusion protein (VIPP) (1):
HPP92_009006

Photosynthesis > photophosphorylation > photosystem II > assembly > thylakoid biogenesis factor (CPSFL1) (1):
HPP92_000317

Photosynthesis > photophosphorylation > photosystem II > assembly > protein-folding catalyst (FKBP20-2) (1):
- HPP92_012667

Photosynthesis > photophosphorylation > photosystem II > assembly > assembly factor (LPA3) (2):
HPP92_025491 HPP92_025442

Photosynthesis > photophosphorylation > photosystem II > assembly > assembly factor (HCF106) (2):
HPP92_028097, HPP92_014785

Photosynthesis > photophosphorylation > photosystem II > assembly > assembly factor (HCF136) (1):
- HPP92_012878

Photosynthesis > photophosphorylation > photosystem II > assembly > assembly factor (HCF243) (3):
HPP92_003896, HPP92_003871, HPP92_002942

Photosynthesis > photophosphorylation > photosystem II > assembly > HCF244-OHP assembly factor complex (3):
- HPP92_000679
- HPP92_019240
- HPP92_025949

Photosynthesis > photophosphorylation > photosystem II > assembly > regulatory protein (Psb27) (1):
- HPP92_017628

Photosynthesis > photophosphorylation > photosystem II > assembly > regulatory protein (Psb28) (2):
HPP92_008468 HPP92_027289
